Molybdopterin biosynthesis in Caballeronia sordidicola

Class: Cofactor biosynthesis. Proteins placed by automatic annotation (unreviewed entries).

Member: molybdopterin synthase (EC 2.8.1.12). Genes: AWB64_03182 (A0A158GMR8), BSU04_46135 (A0A226WKB5), PAMC26510_38010 (A0A242MLL8)
  2 [molybdopterin-synthase sulfur-carrier protein]-C-terminal-Gly-aminoethanethioate + cyclic pyranopterin phosphate + H2O = molybdopterin + 2 [molybdopterin-synthase sulfur-carrier protein]-C-terminal Gly-Gly + 2 H(+) [RHEA:26333]
Member: molybdopterin adenylyltransferase (EC 2.7.7.75). Genes: AWB64_02902 (A0A158GJ12), BSU04_27860 (A0A226WVQ8), PAMC26510_18500 (A0A242MPU0)
  molybdopterin + ATP + H(+) = adenylyl-molybdopterin + diphosphate [RHEA:31331]
Member: molybdopterin molybdotransferase (EC 2.10.1.1). Genes: AWB64_02865 (A0A158GHM9), AWB64_03184 (A0A158GMS5), BSU04_46145 (A0A226WK66), BSU04_03340 (A0A226X9Z8), PAMC26510_38000 (A0A242MN73), PAMC26510_18710 (A0A242MPQ4)
  adenylyl-molybdopterin + molybdate = Mo-molybdopterin + AMP + H(+) [RHEA:35047]
Member: GTP 3',8-cyclase (EC 4.1.99.22). Genes: moaA (AWB64_02863, A0A158GHL9), moaA (BSU04_03330, A0A226XAY6)
  GTP + AH2 + S-adenosyl-L-methionine = (8S)-3',8-cyclo-7,8-dihydroguanosine 5'-triphosphate + 5'-deoxyadenosine + L-methionine + A + H(+) [RHEA:49576]
Member: cyclic pyranopterin monophosphate synthase (EC 4.6.1.17). Genes: moaC (AWB64_03879, A0A158H0S2), moaC (BSU04_25775, A0A226WWS1), moaC (PAMC26510_27545, A0A242MDE2)
  (8S)-3',8-cyclo-7,8-dihydroguanosine 5'-triphosphate = cyclic pyranopterin phosphate + diphosphate [RHEA:49580]
